Thiamine diphosphate biosynthesis in Thermus arciformis

Class: Cofactor biosynthesis. Proteins placed by automatic annotation (unreviewed entries).

Sub-pathway: thiamine phosphate from 4-amino-2-methyl-5-diphosphomethylpyrimidine and 4-methyl-5-(2-phosphoethyl)-thiazole
Step 1 of 1: thiamine phosphate synthase (EC 2.5.1.3). Genes: thiE (SAMN04488243_11244, A0A1G7G5N4)
  2-(2-carboxy-4-methylthiazol-5-yl)ethyl phosphate + 4-amino-2-methyl-5-(diphosphooxymethyl)pyrimidine + 2 H(+) = thiamine phosphate + CO2 + diphosphate [RHEA:47848]
  4-methyl-5-(2-phosphooxyethyl)-thiazole + 4-amino-2-methyl-5-(diphosphooxymethyl)pyrimidine + H(+) = thiamine phosphate + diphosphate [RHEA:22328]
  2-[(2R,5Z)-2-carboxy-4-methylthiazol-5(2H)-ylidene]ethyl phosphate + 4-amino-2-methyl-5-(diphosphooxymethyl)pyrimidine + 2 H(+) = thiamine phosphate + CO2 + diphosphate [RHEA:47844]

Sub-pathway: thiamine diphosphate from thiamine phosphate
Step 1 of 1: thiamine-phosphate kinase (EC 2.7.4.16). Genes: thiL (SAMN04488243_1055, A0A1G7E9Z3)
  thiamine phosphate + ATP = thiamine diphosphate + ADP [RHEA:15913]

Not placed at a step:
Member: tRNA uracil 4-sulfurtransferase (EC 2.8.1.4). Genes: thiI (SAMN04488243_12517, A0A1G7ID41)
  [ThiI sulfur-carrier protein]-S-sulfanyl-L-cysteine + a uridine in tRNA + 2 reduced [2Fe-2S]-[ferredoxin] + ATP + H(+) = [ThiI sulfur-carrier protein]-L-cysteine + a 4-thiouridine in tRNA + 2 oxidized [2Fe-2S]-[ferredoxin] + AMP + diphosphate [RHEA:24176]
  [ThiS sulfur-carrier protein]-C-terminal Gly-Gly-AMP + S-sulfanyl-L-cysteinyl-[cysteine desulfurase] + AH2 = [ThiS sulfur-carrier protein]-C-terminal-Gly-aminoethanethioate + L-cysteinyl-[cysteine desulfurase] + A + AMP + 2 H(+) [RHEA:43340]
Member: phosphomethylpyrimidine synthase (EC 4.1.99.17). Genes: thiC (SAMN04488243_11248, A0A1G7G5I6)
  5-amino-1-(5-phospho-beta-D-ribosyl)imidazole + S-adenosyl-L-methionine = 4-amino-2-methyl-5-(phosphooxymethyl)pyrimidine + CO + 5'-deoxyadenosine + formate + L-methionine + 3 H(+) [RHEA:24840]
Member: thiazole synthase (EC 2.8.1.10). Genes: thiG (SAMN04488243_11246, A0A1G7G5G6)
  [ThiS sulfur-carrier protein]-C-terminal-Gly-aminoethanethioate + 2-iminoacetate + 1-deoxy-D-xylulose 5-phosphate = [ThiS sulfur-carrier protein]-C-terminal Gly-Gly + 2-[(2R,5Z)-2-carboxy-4-methylthiazol-5(2H)-ylidene]ethyl phosphate + 2 H2O + H(+) [RHEA:26297]
